Organism: Eucalyptus grandis
Source: MapMan bin assignment (PLAZA 5.0)

Genes assigned to this bin (1):
- LOC104456878 (psbP domain-containing protein 1, chloroplastic)

MapMan bin: Photosynthesis > photophosphorylation > photosystem I > assembly and maintenance > assembly factor (PPD1)
Identifier: 1.1.4.3.2
Parent bin: Photosynthesis > photophosphorylation > photosystem I > assembly and maintenance
